L-arginine biosynthesis in Scandinavium goeteborgense

Class: Amino-acid biosynthesis. Proteins placed by automatic annotation (unreviewed entries).

Sub-pathway: L-ornithine from N(2)-acetyl-L-ornithine (linear)
Step 1 of 1: acetylornithine deacetylase (EC 3.5.1.16). Genes: argE (EC847_12721, A0A4R6DUE9)
  N(2)-acetyl-L-ornithine + H2O = L-ornithine + acetate [RHEA:15941]

Sub-pathway: N(2)-acetyl-L-ornithine from L-glutamate
Step 1 of 4: amino-acid N-acetyltransferase (EC 2.3.1.1). Genes: argA (EC847_105209, A0A4R6EIQ6)
  L-glutamate + acetyl-CoA = N-acetyl-L-glutamate + CoA + H(+) [RHEA:24292]
Step 2 of 4: acetylglutamate kinase (EC 2.7.2.8). Genes: argB (EC847_12723, A0A4R6DT51)
  N-acetyl-L-glutamate + ATP = N-acetyl-L-glutamyl 5-phosphate + ADP [RHEA:14629]
Step 3 of 4: N-acetyl-gamma-glutamyl-phosphate reductase (EC 1.2.1.38). Genes: argC (EC847_12722, A0A4R6DT50)
  N-acetyl-L-glutamate 5-semialdehyde + phosphate + NADP(+) = N-acetyl-L-glutamyl 5-phosphate + NADPH + H(+) [RHEA:21588]
Step 4 of 4: acetylornithine transaminase (EC 2.6.1.11); succinyldiaminopimelate transaminase (EC 2.6.1.17). Genes: argD (EC847_10822, A0A4R6EG96), argD (EC847_101336, A0A4R6EXC7)
  N(2)-acetyl-L-ornithine + 2-oxoglutarate = N-acetyl-L-glutamate 5-semialdehyde + L-glutamate [RHEA:18049]
  N-succinyl-(2S,6S)-2,6-diaminopimelate + 2-oxoglutarate = (S)-2-succinylamino-6-oxoheptanedioate + L-glutamate [RHEA:11960]

Sub-pathway: carbamoyl phosphate from bicarbonate
Step 1 of 1: carbamoyl-phosphate synthase (glutamine-hydrolyzing) (EC 6.3.5.5). Genes: carA (EC847_104167, A0A4R6EL31)
  hydrogencarbonate + L-glutamine + 2 ATP + H2O = carbamoyl phosphate + L-glutamate + 2 ADP + phosphate + 2 H(+) [RHEA:18633]
  L-glutamine + H2O = L-glutamate + NH4(+) [RHEA:15889]
Step 1 of 1: carbamoyl-phosphate synthase (glutamine-hydrolyzing) (EC 6.3.5.5); carbamoyl-phosphate synthase (ammonia) (EC 6.3.4.16). Genes: carB (EC847_104168, A0A4R6EL56)
  hydrogencarbonate + L-glutamine + 2 ATP + H2O = carbamoyl phosphate + L-glutamate + 2 ADP + phosphate + 2 H(+) [RHEA:18633]
  hydrogencarbonate + NH4(+) + 2 ATP = carbamoyl phosphate + 2 ADP + phosphate + 2 H(+) [RHEA:18029]

Sub-pathway: L-arginine from L-ornithine and carbamoyl phosphate
Step 2 of 3: argininosuccinate synthase (EC 6.3.4.5). Genes: argG (EC847_106120, A0A4R6EI02)
  L-citrulline + L-aspartate + ATP = 2-(N(omega)-L-arginino)succinate + AMP + diphosphate + H(+) [RHEA:10932]
Step 3 of 3: argininosuccinate lyase (EC 4.3.2.1). Genes: argH (EC847_12724, A0A4R6DTA3)
  2-(N(omega)-L-arginino)succinate = fumarate + L-arginine [RHEA:24020]

Not placed at a step:
Other members. Genes: argR (EC847_13130, A0A4R6DRE4), argR (EC847_106180, A0A4R6EKM7)
